A KEGG organism pathway
Organism: Pseudomonas alkylphenolica (Prokaryotes > Bacteria > other Gammaproteobacteria > Pseudomonas)
Derived from the reference map by orthology, which does not show that the pathway is active here.

## Interactions and regulation (reference wiring, genes placed by orthology)
  C18G peptide activates PSAKL28_12560 [phoQ].
  PSAKL28_12560 [phoQ] activates PSAKL28_12550 [phoP].
  PSAKL28_38460 [cpxR] induces expression of PSAKL28_47950 [amiABC], PSAKL28_10840 [degP], PSAKL28_01100 [dsbA] and PSAKL28_38840 [PPIA].
  PSAKL28_23220 [acrA] group (PSAKL28_23220 [acrA], PSAKL28_30960 [acrA], PSAKL28_10160 [acrA], PSAKL28_09580 [acrA]) binds PSAKL28_23210 [acrB] group (PSAKL28_23210 [acrB], PSAKL28_30970 [acrB], PSAKL28_10150 [acrB], PSAKL28_09570 [acrB]).
  The complex of PSAKL28_23220 [acrA] group + PSAKL28_23210 [acrB] group binds PSAKL28_48220 [tolC].
  PSAKL28_40980 [lpxA] activates KDO2-lipid A.

## Genes
  PSAKL28_12560: periplasmic sensor Signal transduction histidine kinase [K07637; EC 2.7.13.3]
  PSAKL28_12550: DNA-binding response regulator PhoP [K07660]
  PSAKL28_39860: transmembrane sulfatase [K03760; EC 2.7.8.43]
  PSAKL28_38460: two component transcriptional regulator [K07662]
  PSAKL28_47950: N-acetylmuramoyl-L-alanine amidase [K01448; EC 3.5.1.28]
  PSAKL28_10840: protease Do [K04771; EC 3.4.21.107]
  PSAKL28_01100: thiol:disulfide interchange protein DsbA [K03673; EC 1.8.4.15]
  PSAKL28_38840: peptidyl-prolyl cis-trans isomerase A [K03767; EC 5.2.1.8]
  PSAKL28_23220: multidrug efflux RND membrane fusion protein [K03585]
  PSAKL28_30960: toluene efflux pump periplasmic linker protein TtgG [K03585]
  PSAKL28_10160: multidrug/solvent efflux RND membrane fusion protein [K03585]
  PSAKL28_09580: RND family efflux transporter MFP subunit [K03585]
  PSAKL28_23210: Toluene efflux pump membrane transporter ttgB [K18138]
  PSAKL28_30970: toluene efflux pump membrane transporter TtgH [K18138]
  PSAKL28_10150: hydrophobe/amphiphile efflux-1 (HAE1) family protein [K18138]
  PSAKL28_09570: multidrug efflux protein [K18138]
  PSAKL28_48220: TolC family type I secretion outer membrane protein [K12340]
  PSAKL28_40980: UDP-N-acetylglucosamine acyltransferase [K00677; EC 2.3.1.129]
  PSAKL28_40530: transmembrane acid tolerance protein [K14205; EC 2.3.2.3]

The pathway described above: Cationic antimicrobial peptide (CAMP) resistance - Pseudomonas alkylphenolica
KEGG pathway palk01503
Class: Human Diseases > Drug resistance: antimicrobial
